Multi-process regulation > Rop-GTPase regulatory system > GTPase interactive protein kinase (RBK/RRK)
Coffea canephora, MapMan bin assignment (PLAZA 5.0)

Identifier: 27.4.7
Parent bin: Multi-process regulation > Rop-GTPase regulatory system

Genes assigned to this bin (6):
- Cc01_g19930
- Cc02_g32440
- Cc03_g02670
- Cc06_g13130
- Cc06_g13700
- Cc07_g13990
